# Inositol phosphate metabolism - Corynebacterium felinum
KEGG pathway cfeu00562
Organism: Corynebacterium felinum (Prokaryotes > Bacteria > Actinomycetota > Corynebacterium)
Derived from the reference map by orthology, which does not show that the pathway is active here.
Class: Metabolism > Carbohydrate metabolism

Reactions:
* 1D-myo-Inositol 3-phosphate => myo-Inositol. 1D-myo-Inositol 3-phosphate + H2O <=> myo-Inositol + Orthophosphate (R01187, EC 3.1.3.25). Catalysed by myo-inositol-1(or 4)-monophosphatase: suhB2 (CFELI_07915), impA (CFELI_09045).
* Inositol 1-phosphate => myo-Inositol. Inositol 1-phosphate + H2O <=> myo-Inositol + Orthophosphate (R01185, EC 3.1.3.25). Catalysed by myo-inositol-1(or 4)-monophosphatase: suhB2, impA.
* 3-Oxopropanoate => Acetyl-CoA. 3-Oxopropanoate + CoA + NAD+ <=> Acetyl-CoA + CO2 + NADH + H+ (R00705, EC 1.2.1.18, 1.2.1.27). Catalysed by malonate-semialdehyde dehydrogenase (acetylating) / methylmalonate-semialdehyde dehydrogenase: mmsA1 (CFELI_02205), mmsA2 (CFELI_05830).
* 3-Oxopropanoate => Acetyl-CoA. 3-Oxopropanoate + CoA + NADP+ <=> Acetyl-CoA + CO2 + NADPH + H+ (R00706, EC 1.2.1.18). Catalysed by malonate-semialdehyde dehydrogenase (acetylating) / methylmalonate-semialdehyde dehydrogenase: mmsA1, mmsA2.
* Glycerone phosphate => D-Glyceraldehyde 3-phosphate. D-Glyceraldehyde 3-phosphate <=> Glycerone phosphate (R01015, EC 5.3.1.1). Catalysed by triosephosphate isomerase (TIM): tpiA (CFELI_07335).
* 1D-myo-Inositol 3-phosphate => 1-Phosphatidyl-1D-myo-inositol 3-phosphate. 1D-myo-Inositol 3-phosphate + CDP-diacylglycerol <=> 1-Phosphatidyl-1D-myo-inositol 3-phosphate + CMP (R13328, EC 2.7.8.-). Catalysed by phosphatidylinositol phosphate synthase: pgsA1 (CFELI_07750).
* myo-Inositol 4-phosphate => myo-Inositol. myo-Inositol 4-phosphate + H2O <=> myo-Inositol + Orthophosphate (R01186, EC 3.1.3.25). Catalysed by myo-inositol-1(or 4)-monophosphatase: suhB2, impA.
